Polypeptide chain elongation in Pseudolactococcus hodotermopsidis

Class: Protein biosynthesis. Proteins placed by automatic annotation (unreviewed entries).

Other members. Genes: efp (Hs30E_01660, A0A6A0BAE1)
